A KEGG organism pathway
Organism: Microbulbifer agarilyticus (Prokaryotes > Bacteria > other Gammaproteobacteria > Microbulbifer)
Genes are placed on KEGG's reference pathway by orthology. The organism may not use every step.
Only part of this genome's gene assignments is listed here.

Reaction sequence 1 (genes listed for only part of it):
(1) GTP => 2,5-Diamino-6-(5-phospho-D-ribosylamino)pyrimidin-4(3H)-one. GTP + 4 H2O <=> Formate + 2,5-Diamino-6-(5-phospho-D-ribosylamino)pyrimidin-4(3H)-one + 2 Orthophosphate (R00425, EC 3.5.4.25). Catalysed by GTP cyclohydrolase II: Mag101_03070; 3,4-dihydroxy 2-butanone 4-phosphate synthase / GTP cyclohydrolase II: Mag101_03040.
(2) 2,5-Diamino-6-(5-phospho-D-ribosylamino)pyrimidin-4(3H)-one => 5-Amino-6-(5'-phosphoribosylamino)uracil. 2,5-Diamino-6-(5-phospho-D-ribosylamino)pyrimidin-4(3H)-one + H2O <=> 5-Amino-6-(5'-phosphoribosylamino)uracil + Ammonia (R03459, EC 3.5.4.26). Catalysed by diaminohydroxyphosphoribosylaminopyrimidine deaminase / 5-amino-6-(5-phosphoribosylamino)uracil reductase: Mag101_03030.
(3) 5-Amino-6-(5'-phosphoribosylamino)uracil => 5-Amino-6-(5'-phospho-D-ribitylamino)uracil. 5-Amino-6-(5'-phospho-D-ribitylamino)uracil + NADP+ <=> 5-Amino-6-(5'-phosphoribosylamino)uracil + NADPH + H+ (R03458, EC 1.1.1.193). Catalysed by diaminohydroxyphosphoribosylaminopyrimidine deaminase / 5-amino-6-(5-phosphoribosylamino)uracil reductase: Mag101_03030.
(4) 5-Amino-6-(5'-phospho-D-ribitylamino)uracil => 5-Amino-6-(1-D-ribitylamino)uracil. Reaction R07280.
(5) New starting compound: D-Ribulose 5-phosphate => L-3,4-Dihydroxybutan-2-one 4-phosphate. D-Ribulose 5-phosphate <=> L-3,4-Dihydroxybutan-2-one 4-phosphate + Formate (R07281, EC 4.1.99.12). Catalysed by 3,4-dihydroxy 2-butanone 4-phosphate synthase / GTP cyclohydrolase II: Mag101_03040.
(6) 5-Amino-6-(1-D-ribitylamino)uracil + L-3,4-Dihydroxybutan-2-one 4-phosphate => 6,7-Dimethyl-8-(D-ribityl)lumazine. 5-Amino-6-(1-D-ribitylamino)uracil + L-3,4-Dihydroxybutan-2-one 4-phosphate <=> 6,7-Dimethyl-8-(D-ribityl)lumazine + 2 H2O + Orthophosphate (R04457, EC 2.5.1.78). Catalysed by 6,7-dimethyl-8-ribityllumazine synthase: Mag101_03045.
(7) 6,7-Dimethyl-8-(D-ribityl)lumazine => Riboflavin. 2 6,7-Dimethyl-8-(D-ribityl)lumazine <=> Riboflavin + 5-Amino-6-(1-D-ribitylamino)uracil (R00066, EC 2.5.1.9). Catalysed by riboflavin synthase: Mag101_03035.
(8) Riboflavin => FMN. ATP + Riboflavin <=> ADP + FMN (R00549, EC 2.7.1.26). Catalysed by riboflavin kinase / FMN adenylyltransferase: Mag101_14495.
(9) FMN => FAD. ATP + FMN <=> Diphosphate + FAD (R00161, EC 2.7.7.2). Catalysed by riboflavin kinase / FMN adenylyltransferase: Mag101_14495.

Further reactions:
  Dimethylallyl phosphate + Reduced FMN => Prenylated FMNH2. Dimethylallyl phosphate + Reduced FMN <=> Prenylated FMNH2 + Orthophosphate (R11225, EC 2.5.1.129). Catalysed by flavin prenyltransferase: Mag101_13530.
  Dimethylallyl diphosphate => Dimethylallyl phosphate. Dimethylallyl diphosphate + H2O <=> Dimethylallyl phosphate + Orthophosphate (R12896, EC 3.6.1.-). Catalysed by ADP-ribose diphosphatase: nudF (Mag101_02670).

The pathway described above: Riboflavin metabolism - Microbulbifer agarilyticus
KEGG pathway maga00740
Class: Metabolism > Metabolism of cofactors and vitamins
